AGORA2 Lactobacillus ruminis ERR2221355: Purine synthesis
Organism: Lactobacillus ruminis ERR2221355
11 reactions and 13 genes.
Reactions are grouped by the subsystem they have in other AGORA2 strains.

1. adenylsuccinate lyase (ADSL1r), EC 4.3.2.2
   N6-(1,2-Dicarboxyethyl)-AMP <=> AMP + Fumarate  (cytoplasm)
   Genes: ERR2221355.contigs.RAST.CDS.1132

2. adenylosuccinate lyase (ADSL2r), EC 4.3.2.2
   (S)-2-[5-Amino-1-(5-phospho-D-ribosyl)imidazole-4-carboxamido]succinate <=> 5-Amino-1-(5-Phospho-D-ribosyl)imidazole-4-carboxamide + Fumarate  (cytoplasm)
   Genes: ERR2221355.contigs.RAST.CDS.1132

3. Phosphoribosylaminoimidazolecarboxamide Formyltransferase (AICART), EC 2.1.2.3
   10-Formyltetrahydrofolate + 5-Amino-1-(5-Phospho-D-ribosyl)imidazole-4-carboxamide <=> 5-Formamido-1-(5-phospho-D-ribosyl)imidazole-4-carboxamide + 5,6,7,8-Tetrahydrofolate  (cytoplasm)
   Genes: ERR2221355.contigs.RAST.CDS.1143 and ERR2221355.contigs.RAST.CDS.1143

4. IMP Cyclohydrolase (IMPC), EC 2.1.2.3, 3.5.4.10
   H2O + IMP <=> 5-Formamido-1-(5-phospho-D-ribosyl)imidazole-4-carboxamide  (cytoplasm)
   Genes: ERR2221355.contigs.RAST.CDS.1143 and ERR2221355.contigs.RAST.CDS.1143

5. Glutamine Phosphoribosyldiphosphate Amidotransferase (GLUPRT), EC 2.4.2.14
   L-glutamine + H2O + 5-Phospho-alpha-D-ribose 1-diphosphate => L-glutamate + Diphosphate + 5-Phospho-beta-D-ribosylamine  (cytoplasm)
   Genes: ERR2221355.contigs.RAST.CDS.1140

6. phosphoribosylglycinamide synthetase (PRAGS), EC 6.3.4.13
   ATP + Glycine + 5-Phospho-beta-D-ribosylamine => ADP + N1-(5-Phospho-D-ribosyl)glycinamide + H+ + phosphate  (cytoplasm)
   Genes: ERR2221355.contigs.RAST.CDS.1144

7. phosphoribosylglycinamide formyltransferase, irreversible (GARFTi), EC 2.1.2.2
   10-Formyltetrahydrofolate + N1-(5-Phospho-D-ribosyl)glycinamide => N2-Formyl-N1-(5-phospho-D-ribosyl)glycinamide + H+ + 5,6,7,8-Tetrahydrofolate  (cytoplasm)
   Genes: ERR2221355.contigs.RAST.CDS.1142

8. Phosphoribosylformylglycinamidine Synthase (PRFGS), EC 6.3.5.3
   ATP + N2-Formyl-N1-(5-phospho-D-ribosyl)glycinamide + L-glutamine + H2O => ADP + 2-(Formamido)-N1-(5-phospho-D-ribosyl)acetamidine + L-glutamate + H+ + phosphate  (cytoplasm)
   Genes: ERR2221355.contigs.RAST.CDS.1138 and ERR2221355.contigs.RAST.CDS.1139 and ERR2221355.contigs.RAST.CDS.1137

9. phosphoribosylaminoimidazole synthase (PRAIS), EC 6.3.3.1
   ATP + 2-(Formamido)-N1-(5-phospho-D-ribosyl)acetamidine => ADP + 5-amino-1-(5-phospho-D-ribosyl)imidazole + 2 H+ + phosphate  (cytoplasm)
   Genes: ERR2221355.contigs.RAST.CDS.1141

10. Phosphoribosylaminoimidazole carboxylase (AIRC4), EC 4.1.1.21
   5-amino-1-(5-phospho-D-ribosyl)imidazole + ATP + Bicarbonate => 5-amino-1-(5-phospho-D-ribosyl)imidazole-4-carboxylate + ADP + H+ + phosphate  (cytoplasm)
   Genes: ERR2221355.contigs.RAST.CDS.1130 and (ERR2221355.contigs.RAST.CDS.1131 or ERR2221355.contigs.RAST.CDS.1279)

11. phosphoribosylaminoimidazolesuccinocarboxamide synthase (PRASCSi), EC 6.3.2.6
   5-amino-1-(5-phospho-D-ribosyl)imidazole-4-carboxylate + L-aspartate + ATP => (S)-2-[5-Amino-1-(5-phospho-D-ribosyl)imidazole-4-carboxamido]succinate + ADP + H+ + phosphate  (cytoplasm)
   Genes: ERR2221355.contigs.RAST.CDS.1136